developmental cardiac valvular defect
Mus musculus, Rat Genome Database disease ontology annotations

A physical disorder that has material basis in homozygous or compound heterozygous mutation in the PLD1 gene on chromosome 3q26.

Identifier: DOID:0080633
Synonyms: cardiac valvular dysplasia 1; CVDP1; PLD1-related condition; PLD1-RELATED DISORDERS
Parent terms: is a Cardiac Valvular Dysplasia
Evidence codes: ISO sequence orthology

Genes annotated directly (2):
- Pld1 (phospholipase D1): ISO from OMIM; ISO from ClinVar PMID:16199547
- Mthfd1 (methylenetetrahydrofolate dehydrogenase (NADP+ dependent), methenyltetrahydrofolate cyclohydrolase, formyltetrahydrofolate synthase): susceptibility, ISO PMID:18767138
